A KEGG organism pathway
Organism: Vescimonas coprocola (Prokaryotes > Bacteria > Clostridia > Vescimonas)
Genes are placed on KEGG's reference pathway by orthology. The organism may not use every step.

Genes:
dnaE (MM50RIKEN_06070): DNA-directed DNA polymerase [K02337; EC 2.7.7.7]
polC (MM50RIKEN_05940): DNA polymerase III PolC-type [K03763; EC 2.7.7.7]
MM50RIKEN_23010: DNA polymerase III, subunit gamma and tau [K02343; EC 2.7.7.7]
MM50RIKEN_23650: hypothetical protein [K02341; EC 2.7.7.7]
MM50RIKEN_05320: hypothetical protein [K02340; EC 2.7.7.7]
dnaN (MM50RIKEN_22090): DNA polymerase III subunit beta [K02338; EC 2.7.7.7]
dnaC_1 (MM50RIKEN_20620): replicative DNA helicase [K02314; EC 5.6.2.3]
MM50RIKEN_13080: hypothetical protein [K02316; EC 2.7.7.101]
MM50RIKEN_10760: hypothetical protein [K03111]
MM50RIKEN_13570: hypothetical protein [K03111]
MM50RIKEN_14910: hypothetical protein [K03111]
rnhA (MM50RIKEN_22010): ribonuclease H [K03469; EC 3.1.26.4]
rnhB (MM50RIKEN_05460): ribonuclease HII [K03470; EC 3.1.26.4]
MM50RIKEN_12280: DNA polymerase [K02335; EC 2.7.7.7]
MM50RIKEN_11360: DNA ligase (NAD(+)) LigA [K01972; EC 6.5.1.2]
ligA (MM50RIKEN_14350): DNA ligase [K01972; EC 6.5.1.2]

This pathway is DNA replication - Vescimonas coprocola.
KEGG pathway vcop03030
Class: Genetic Information Processing > Replication and repair
